Organism: Halomonas organivorans. Proteins placed by automatic annotation (unreviewed entries).

Sub-pathway: glutaryl-CoA from L-lysine
Step 6 of 6: dihydrolipoyllysine-residue succinyltransferase (EC 2.3.1.61). Genes: FHR96_002058 (A0A7W5BY39)
  N(6)-[(R)-dihydrolipoyl]-L-lysyl-[protein] + succinyl-CoA = N(6)-[(R)-S(8)-succinyldihydrolipoyl]-L-lysyl-[protein] + CoA [RHEA:15213]

Pathway: L-lysine degradation via saccharopine pathway (amino-acid degradation) in Halomonas organivorans.
